# Exopolysaccharide biosynthesis - Rathayibacter tanaceti
KEGG pathway rte00543
Organism: Rathayibacter tanaceti (Prokaryotes > Bacteria > Actinomycetota > Rathayibacter)
The steps and any description are KEGG's general ones. This genome's genes are matched to them by orthology.
Only part of this genome's gene assignments is listed here.
Class: Metabolism > Glycan biosynthesis and metabolism

Extracellular polysaccharides or exopolysaccharides (EPS) are diverse macromolecules synthesized by microorganisms and secreted into the surrounding environment. Major parts of biofilms for bacterial communities are formed by exopolysaccharides, such as colonic acid, alginate, Psl polysaccharide, poly-N-acetyl-glucosamine and vibrio polysaccharide. Other examples of EPSs include amylovoran and stewartan in plant-pathogenic bacteria, as well as industrially used xanthan.

Genes:
cysE (GSU10_02720): serine O-acetyltransferase [K00640; EC 2.3.1.30]
